One subsystem of EMBL GEMs Aquimarina spongiae DSM 22623, a genome-scale metabolic model of Aquimarina spongiae DSM 22623: 3 reactions and 2 genes.
The model file names no subsystems; reactions are grouped by the subsystem or pathway that their identifiers have in BiGG, VMH, KEGG or MetaCyc, so a group may be only a fragment of its pathway.

reaction | equation | compartment | EC | gene rule | PMID
Choline dehydrogenase | Choline + NAD+ -> Betaine aldehyde + H+ + NADH | cytosol | 1.1.1.1 | - | -
D amino acid oxidase | D-Alanine + H2O + O2 -> Hydrogen peroxide + Ammonium + Pyruvate | cytosol | 1.4.3.3 | WP_073319402.1 | -
G glutamyltransferase | L-Alanine + Reduced glutathione -> Cys-Gly + 5 L Glutamyl L alanine | cytosol | 2.3.2.2 | WP_073321909.1 | -

Subsystem: Other Amino Acid Metabolism